A KEGG organism pathway
Organism: Methanimicrococcus hongohii (Prokaryotes > Archaea > Methanobacteriota > Methanimicrococcus)
Projected from a reference pathway through KEGG orthologs, so not all of it need apply to this organism.
Only part of this genome's gene assignments is listed here.

Reaction sequence 1:
(1) Acetyl-CoA <=> Acetyl phosphate. Acetyl-CoA + Orthophosphate <=> CoA + Acetyl phosphate (R00230, EC 2.3.1.8). Catalysed by phosphate acetyltransferase: pta (MmiHf6_15540).
(2) Acetyl phosphate <=> Acetate. ATP + Acetate <=> ADP + Acetyl phosphate (R00315, EC 2.7.2.1). Catalysed by acetate kinase: ackA (MmiHf6_15530).

The pathway described above: Taurine and hypotaurine metabolism - Methanimicrococcus hongohii
KEGG pathway mehf00430
Class: Metabolism > Metabolism of other amino acids

Modules complete in this genome:
* Phosphate acetyltransferase-acetate kinase pathway, acetyl-CoA => acetate (M00579)
